MapMan bin: Protein homeostasis > ubiquitin-proteasome system > ubiquitin-fold protein deconjugation > RUB deconjugation > deneddylase activities
Species: Erigeron canadensis
Database: MapMan bin assignment (PLAZA 5.0)
Identifier: 19.2.3.3.2
Parent bin: Protein homeostasis > ubiquitin-proteasome system > ubiquitin-fold protein deconjugation > RUB deconjugation
Child terms with annotated genes: Protein homeostasis > ubiquitin-proteasome system > ubiquitin-fold protein deconjugation > RUB deconjugation > deneddylase activities > hydrolase (UCH1/2) (1); Protein homeostasis > ubiquitin-proteasome system > ubiquitin-fold protein deconjugation > RUB deconjugation > deneddylase activities > hydrolase (UCH3) (1); Protein homeostasis > ubiquitin-proteasome system > ubiquitin-fold protein deconjugation > RUB deconjugation > deneddylase activities > deneddylase (DEN1) (1)

Protein homeostasis > ubiquitin-proteasome system > ubiquitin-fold protein deconjugation > RUB deconjugation > deneddylase activities > hydrolase (UCH1/2) (1):
ECA247G2996

Protein homeostasis > ubiquitin-proteasome system > ubiquitin-fold protein deconjugation > RUB deconjugation > deneddylase activities > hydrolase (UCH3) (1):
ECA240G2285

Protein homeostasis > ubiquitin-proteasome system > ubiquitin-fold protein deconjugation > RUB deconjugation > deneddylase activities > deneddylase (DEN1) (1):
ECA233G4215
